XMP biosynthesis via de novo pathway in Dracunculus medinensis

Class: Purine metabolism. Proteins placed by automatic annotation (unreviewed entries).

Sub-pathway: XMP from IMP
Step 1 of 1: IMP dehydrogenase (EC 1.1.1.205). Genes: DME_LOCUS8722 (A0A0N4UC60)
  IMP + NAD(+) + H2O = XMP + NADH + H(+) [RHEA:11708]
